Clusters of the STRING functional association network
Organism: Staphylococcus succinus
Each line gives the genes, then the name.

polA, BU064_01450, coaE, nrdR, BU064_01430 -> Mixed, incl. Zinc finger found in FPG and IleRS, and Replication initiation and membrane attachment
BU064_11105, mreD, BU064_11090, obg, ruvA, ruvB, queA, tgt, recJ, apt, dtd, BU064_06490, BU064_03350 -> Mixed, incl. Holliday junction helicase complex, and Nucleoside biosynthetic process
obg, ruvA, ruvB, queA, tgt -> Holliday junction helicase complex, and Queuosine biosynthesis
recJ, apt, dtd, BU064_06490, BU064_03350 -> Mixed, incl. AMP salvage, and Bacterial SH3 domain homologues
BU064_05650, nadE, BU064_05640, BU064_05635, BU064_05625, BU064_05620, pcrB, pcrA, ligA, BU064_05600 -> Mixed, incl. NAD biosynthetic process, and Nucleotide excision repair
BU064_05625, pcrB, pcrA, ligA, BU064_05600 -> Mixed, incl. AAA domain, and Polyprenyltransferase activity
mprF, BU064_14315, BU064_09985, parC, parE, BU064_09965 -> Mixed, incl. DNA topoisomerase type II (double strand cut, ATP-hydrolyzing) activity, and AI-2E family transporter
BU064_07100, BU064_07085, BU064_08955, BU064_08960, BU064_08965, prfC, BU064_08975 -> Mixed, incl. Domain present in PSD-95, Dlg, and ZO-1/2., and Response to pH
deoD, deoC, deoA, deoB, BU064_10195, tdk, prfA, prmC, BU064_09805, BU064_09795, upp, BU064_09780, BU064_09775, BU064_06450, BU064_06430, recD2, alaS, BU064_06415, BU064_06410, BU064_06405, BU064_13540, BU064_13535, BU064_13530, udk, greA, BU064_09390, BU064_09385, pxpA, BU064_09365, BU064_09355, BU064_09350, yhbY, nadD, BU064_09330, BU064_09320, BU064_09315, BU064_09310, BU064_09305, BU064_08950, BU064_00430, BU064_00535, BU064_06735, tmk, add, BU064_09145 -> Mixed, incl. Pyrimidine metabolism, and RNA capping
BU064_06450, BU064_06430, recD2, alaS, BU064_06415, BU064_06410, BU064_06405, BU064_13540, BU064_13535, BU064_13530, greA, BU064_09390, BU064_09385, pxpA, BU064_09365, BU064_09355, BU064_09350, yhbY, nadD, BU064_09330, BU064_09320, BU064_09315, BU064_09305 -> Mostly uncharacterized, incl. RNA capping, and Peptidase family U32
BU064_13540, BU064_13535, BU064_13530, greA, BU064_09390, BU064_09385, pxpA, BU064_09365, BU064_09355, BU064_09350, yhbY, nadD, BU064_09330, BU064_09320, BU064_09315, BU064_09305 -> Mixed, incl. Peptidase family U32, and NAD biosynthetic process
BU064_13540, BU064_13535, BU064_13530, greA, BU064_09390, BU064_09385, pxpA, BU064_09365 -> Mixed, incl. Peptidase family U32, and O-methyltransferase activity
BU064_09355, BU064_09350, yhbY, nadD, BU064_09330 -> NAD biosynthetic process, and RNA capping
BU064_06430, recD2, alaS, BU064_06415, BU064_06410, BU064_06405 -> Mixed, incl. RNA capping, and UvrD-like helicase C-terminal domain
deoD, deoC, deoA, deoB, BU064_10195, tdk, prfA, prmC, BU064_09805, BU064_09795, upp, BU064_09780, BU064_09775, udk, BU064_09310, BU064_08950, BU064_00430, BU064_00535, BU064_06735, tmk, add, BU064_09145 -> Mixed, incl. Pyrimidine metabolism, and Deoxyribonucleotide catabolic process
deoD, deoC, deoA, deoB, BU064_10195, tdk, upp, udk, BU064_09310, BU064_00430, tmk -> Mixed, incl. Deoxyribonucleotide metabolic process, and UMP salvage
tdk, upp, udk, BU064_09310, BU064_00430, tmk -> Mixed, incl. UMP salvage, and Cytidine deamination
deoD, deoC, deoA, deoB, BU064_10195 -> Deoxyribonucleotide catabolic process, and Phosphorylase superfamily
prfA, prmC, BU064_09805, BU064_09795, BU064_09775 -> Mixed, incl. RF-1 domain, and Protein alkylation
BU064_08530, rarD, typA, BU064_07950, BU064_01155 -> Mixed, incl. The THUMP domain is named after after thiouridine synthases, methylases and PSUSs PUBMED:11295541. The THUMP domain consists of about 110 amino acid residues. The structure of ThiI reveals that the THUMP has a fold unlike that of previously ..., and EamA-like transporter family
murA, murA-2, BU064_11850, ddl, murF, alr, mgt, murC, BU064_12175, BU064_03335, BU064_08500, murG, BU064_04210, BU064_04205, BU064_04200, sepF, BU064_04190, pgeF, ftsZ, ftsA, divIB, murD, mraY, BU064_04155, ftsL, rsmH, mraZ, bshC, GCA_001902315_01017, BU064_10835, BU064_10840, murI, mutS2, BU064_04910, BU064_04915, zapA, rnhC, BU064_05025, murE, murB, BU064_06765, BU064_08895, BU064_10265, BU064_10270, GCA_001902315_01863 -> Mixed, incl. Cell division, and Penicillin binding
murA, murA-2, BU064_11850, ddl, murF, alr, mgt, murC, BU064_12175, BU064_03335, BU064_08500, murG, BU064_04210, BU064_04205, BU064_04200, sepF, BU064_04190, pgeF, ftsZ, ftsA, divIB, murD, mraY, BU064_04155, ftsL, rsmH, mraZ, bshC, GCA_001902315_01017, BU064_05025, murE, murB, BU064_06765, BU064_08895, BU064_10265, BU064_10270, GCA_001902315_01863 -> Cell division, and Penicillin binding
murA, murA-2, BU064_11850, ddl, murF, alr, mgt, murC, BU064_12175, BU064_03335, BU064_08500, murG, ftsZ, ftsA, divIB, murD, mraY, BU064_04155, BU064_05025, murE, murB, BU064_06765, BU064_08895, GCA_001902315_01863 -> Peptidoglycan synthesis, and Penicillin binding protein transpeptidase domain
BU064_11850, mgt, BU064_12175, BU064_03335, BU064_08500, ftsZ, ftsA, divIB, BU064_04155, BU064_05025, BU064_06765, BU064_08895 -> Mixed, incl. Penicillin binding, and Cell division site
mgt, BU064_12175, BU064_08500, BU064_04155, BU064_06765 -> Transglycosylase, and Carboxypeptidase activity
ftsZ, ftsA, divIB, BU064_05025, BU064_08895 -> Cell division site, and Septum formation initiator
murA, murA-2, ddl, murF, alr, murC, murG, murD, mraY, murE, murB, GCA_001902315_01863 -> Peptidoglycan synthesis
rpmE2, rpsD, rpmI, rplT, rplU, rpmA, rpsT, rpmG, rpsN, rpmG-2, rpsO, rpsB, rplS, rpsP, rpmB, rpmF, fusA, rpsG, rpsL, rplL, rplJ, rplA, rplY, rpsR, rpsF, rpmH, rplI, rpsJ, rplC, rplD, rplW, rplB, rpsS, rplV, rpsC, rplP, rpmC, rpsQ, rplX, rplE, rpsZ, rpsH, rplF, rplR, rpsE, rpmD, rplO, adk, infA, rpmJ, rpsM, rpsK, rplQ, rplM, rpsI -> Structural constituent of ribosome
murG, murD, mraY, murE, GCA_001902315_01863 -> Mur ligase middle domain, and Glycosyl transferase family 4
rpmE2, rpsD, rpmI, rplT, rplU, rpmA, rpsT, rpmG, rpsN, rpsO, rpsB, rplS, rpsP, rpmB, rpmF, fusA, rpsG, rpsL, rplL, rplJ, rplA, rplY, rpsR, rpsF, rpmH, rplI, rpsJ, rplC, rplW, rplB, rplV, rplP, rpmC, rplX, rplE, rpsZ, rplF, rplR, rpmD, rplO, rpmJ, rplQ, rplM, rpsI -> Structural constituent of ribosome
BU064_04210, BU064_04205, BU064_04200, sepF, BU064_04190, pgeF, ftsL, rsmH, mraZ, bshC, GCA_001902315_01017 -> Mixed, incl. Reproduction, and DivIVA protein
BU064_04210, BU064_04205, BU064_04200, sepF, BU064_04190, pgeF -> Mixed, incl. DivIVA protein, and Regulation of response to stress
rpmE2, rpsD, rpmI, rplT, rplU, rpmA, rpsT, rpmG, rpsN, rpsO, rpsB, rplS, rpsP, rpmB, rpmF, rpsG, rpsL, rpsR, rpsF, rpmH, rpsJ, rplC, rplB, rplV, rplP, rplX, rpsZ, rpmJ, rplQ, rplM, rpsI -> Structural constituent of ribosome
ftsL, rsmH, mraZ, bshC, GCA_001902315_01017 -> Mixed, incl. Septum formation initiator, and rRNA (cytosine) methyltransferase activity
rpmE2, rpmI, rplT, rplU, rpmA, rpmG, rpsO, rpsB, rplS, rpmB, rpmF, rpsG, rpmH, rplC, rplB, rplV, rplX, rpsZ, rpmJ, rplQ, rplM -> Structural constituent of ribosome
mutS2, BU064_04910, BU064_04915, zapA, rnhC -> Mixed, incl. Ribonuclease HII, and Septin ring assembly
BU064_11285, BU064_11275, BU064_11270, BU064_11265, BU064_11260, ccpA, BU064_07045, ezrA, BU064_07025, sppA, BU064_07015, tpx, BU064_07005, recU, BU064_08510, BU064_08515, gpsB, BU064_07110, BU064_07120, BU064_07125, spxA, dacA, BU064_09575 -> Mostly uncharacterized, incl. Disulfide bond, and Establishment of competence for transformation
BU064_07045, ezrA, BU064_07025, sppA, BU064_07015, tpx, BU064_07005, recU, BU064_08510, BU064_08515, gpsB, BU064_07110, BU064_07120, BU064_07125, spxA, dacA, BU064_09575 -> Mixed, incl. Disulfide bond, and Serine hydrolase activity
recU, BU064_08510, BU064_08515, gpsB, BU064_07110, BU064_07120, BU064_07125, spxA -> Mixed, incl. ArsC family, and DivIVA protein
ezrA, sppA, BU064_07015, tpx, BU064_07005 -> Mixed, incl. Antioxidant, and Septin ring assembly
